Organism: Rattus norvegicus (translated from human by orthology)

Regulation collected from pathway and interaction resources:
1. Arrb2 (Beta-arrestin-2) inhibits [this gene product] [Cellinker, HINT, HPRD, IntAct, Lit-BM-17, SIGNOR, Wang; PMID 22364396, 17148612, 23208550, 27226565, 17666399, 24561123, 24658140, 2163110]
2. Gnas (Guanine nucleotide-binding protein G(s) subunit alpha isoforms XLas) acts on [this gene product] [BioGRID, HINT, Lit-BM-17, connectomeDB2020; PMID 12036966, 15782186, 31740855, 32655881, 38480881, 23798571, 19144685]
3. Gnas (Protein ALEX) acts on [this gene product] [BioGRID, HINT, Lit-BM-17, connectomeDB2020; PMID 12036966, 15782186, 31740855, 32655881, 38480881, 23798571, 19144685]
4. Gnas (Guanine nucleotide-binding protein G(s) subunit alpha isoforms short) acts on [this gene product] [BioGRID, HINT, Lit-BM-17, connectomeDB2020; PMID 12036966, 15782186, 31740855, 32655881, 38480881, 23798571, 19144685]
5. Gnas (Neuroendocrine secretory protein 55) acts on [this gene product] [BioGRID, HINT, Lit-BM-17, connectomeDB2020; PMID 12036966, 15782186, 31740855, 32655881, 38480881, 23798571, 19144685]
6. Grk2 activates (majority of sources) or inhibits [this gene product] [Cui2007, HINT, HPRD, PhosphoNetworks, PhosphoPoint, PhosphoSite, RLIMS-P, Wang, iPTMnet, phosphoELM; PMID 14654844, 8672451, 8662852, 96278816, 10499588, 23473322, 18056263]
7. Prkaca inhibits [this gene product] [CA1, Cui2007, HPRD, InnateDB, PhosphoSite, Wang, iPTMnet, phosphoELM; PMID 2987243, 10753752, 11146000, 24003153, 27481942, 27646272, 9461522]
8. Nherf1 (Na(+)/H(+) exchange regulatory cofactor NHE-RF1) activates [this gene product] [BioGRID, CA1, Cui2007, DOMINO, ELM, HINT, HPRD, InnateDB, LMPID, Lit-BM-17, PDZBase, SIGNOR, SPIKE, Wang; PMID 11882663, 9560162, 9671706, 10499588, 15452121, 11526121]
9. A0A0G2K100 acts on [this gene product] [Kinexus; PMID 11152499, 11337501, 16179259, 16373505, 9528799]
10. Grk5 activates [this gene product] [Cellinker, HINT, HPRD, PhosphoNetworks, PhosphoPoint, PhosphoSite, RLIMS-P, SIGNOR, Wang, iPTMnet, phosphoELM; PMID 28431242, 8662852, 8672451, 96278816, 9516468]
11. Insr inhibits [this gene product] [Cellinker, HPRD, HPRD-phos, NetworKIN, PhosphoPoint, PhosphoSite, SIGNOR, iPTMnet, phosphoELM; PMID 28256297, 8557631, 17570479, 8521811, 8910597]
12. Igf1r (Insulin-like growth factor 1 receptor) acts on [this gene product] [HPRD, NetworKIN, PhosphoNetworks, PhosphoPoint, PhosphoSite, iPTMnet, phosphoELM; PMID 17570479, 8521811, 8557631, 8910597]
13. Prkcd inhibits [this gene product] [HPRD, HPRD-phos, PhosphoPoint, PhosphoSite, SIGNOR, iPTMnet, phosphoELM; PMID 1848190, 11146000, 11809767, 8083204]
14. A0A8I6A2T9 acts on [this gene product] [Kinexus; PMID 11134074, 14500679, 18427546]
15. Grk6 activates [this gene product] [BioGRID, HINT, HPRD, Lit-BM-17, PhosphoPoint, PhosphoSite, Wang, iPTMnet, phosphoELM; PMID 9819198, 24561123, 8672451]
16. A6J4J4 acts on [this gene product] [NetworKIN, SPIKE; PMID 17570479, 17525332]
17. Akt1 (RAC-alpha serine/threonine-protein kinase) inhibits [this gene product] [HPRD, Kinexus, PhosphoSite, SIGNOR, iPTMnet, phosphoELM; PMID 9032240, 11809767]
18. Arrb1 inhibits [this gene product] [CA1, Cui2007, HPRD, Wang; PMID 11171997, 16407241]
19. Hspa8 (Heat shock cognate 71 kDa protein) acts on [this gene product] [CellTalkDB, InnateDB, Reactome; PMID 32196115, 23798571]
20. Nherf2 acts on [this gene product] [HPRD, InnateDB, PDZBase; PMID 9671706, 23798571]
21. Prkg1 acts on [this gene product] [Kinexus, NetworKIN; PMID 10805734, 17570479]
22. Src (Proto-oncogene tyrosine-protein kinase Src) acts on [this gene product] [HPRD, InnateDB, IntAct, PhosphoPoint, SPIKE; PMID 11013230, 17170700]
23. A0A8I5ZXM5 acts on [this gene product] [Kinexus; PMID 15611664]
24. A0A8I6A5V4 acts on [this gene product] [CellTalkDB, EMBRACE, Fantom5, HPRD, Ramilowski2015, iTALK; PMID 11238007]
25. A0A8I6AP81 acts on [this gene product] [CellTalkDB, Reactome; PMID 32196115]
26. A6HBJ8 activates [this gene product] [SIGNOR; PMID 19584355]
27. A6HLV7 acts on [this gene product] [CellTalkDB, Reactome; PMID 32196115]
28. A6JFL8 acts on [this gene product] [Kinexus; PMID 9632642]
29. Actr2 (Actin-related protein 2) acts on [this gene product] [CellTalkDB, Reactome; PMID 32196115]
30. Adcyap1 (Pituitary adenylate cyclase-activating polypeptide) acts on [this gene product] [CellTalkDB, Reactome; PMID 32196115]
31. Adm (Pro-adrenomedullin) acts on [this gene product] [CellTalkDB, Reactome; PMID 32196115]
32. Adm2 (Protein ADM2) acts on [this gene product] [CellTalkDB, Reactome; PMID 32196115]
33. Apob (Apolipoprotein B-100) acts on [this gene product] [CellTalkDB, Reactome; PMID 32196115]
34. Avp (Vasopressin-neurophysin 2-copeptin) acts on [this gene product] [CellTalkDB, Reactome; PMID 32196115]
35. Calca acts on [this gene product] [CellTalkDB, Reactome; PMID 32196115]
36. Cdk5 (Cyclin-dependent kinase 5) acts on [this gene product] [Kinexus; PMID 15542607]
37. Cga (Glycoprotein hormones alpha chain) acts on [this gene product] [CellTalkDB, Reactome; PMID 32196115]
38. Crh (Corticotropin-releasing hormone) acts on [this gene product] [CellTalkDB, Reactome; PMID 32196115]
39. Csk (Tyrosine-protein kinase CSK) acts on [this gene product] [HPRD, PhosphoPoint; PMID 11278940]
40. Egf acts on [this gene product] [CellTalkDB, Reactome; PMID 32196115]
41. Egfr acts on [this gene product] [Cellinker; PMID 30543635]
42. Ezh2 inhibits [this gene product] [SPIKE; PMID 20574448]
43. F6PTD9 acts on [this gene product] [CellTalkDB, Reactome; PMID 32196115]
44. Fshb (Follitropin subunit beta) acts on [this gene product] [CellTalkDB, Reactome; PMID 32196115]
45. Ghrh (Somatoliberin) acts on [this gene product] [CellTalkDB, Reactome; PMID 32196115]
46. Gip (Gastric inhibitory polypeptide) acts on [this gene product] [CellTalkDB, Reactome; PMID 32196115]
47. Iapp (Islet amyloid polypeptide) acts on [this gene product] [CellTalkDB, Reactome; PMID 32196115]
48. Insl3 (Insulin-like 3) acts on [this gene product] [CellTalkDB, Reactome; PMID 32196115]
49. Jak2 (Tyrosine-protein kinase JAK2) acts on [this gene product] [Kinexus; PMID 17726028]
50. Kdr acts on [this gene product] [Cellinker; PMID 30956148]
51. Lhb (Lutropin subunit beta) acts on [this gene product] [CellTalkDB, Reactome; PMID 32196115]
52. Mapkapk2 acts on [this gene product] [Kinexus; PMID 18695677]
53. Nps (Neuropeptide S) acts on [this gene product] [CellTalkDB, Reactome; PMID 32196115]
54. Npy (Pro-neuropeptide Y) acts on [this gene product] [CellCall, Cellinker; PMID 8190350]
55. Osr1 acts on [this gene product] [Kinexus; PMID 14707132]
56. Pdk1 acts on [this gene product] [HPRD, Kinexus, PhosphoSite, phosphoELM; PMID 11134074]
57. Prkacb acts on [this gene product] [NetworKIN, Wang; PMID 17570479]
58. Prkca acts on [this gene product] [NetworKIN, PhosphoPoint; PMID 17570479]
59. Pth (Parathyroid hormone) acts on [this gene product] [CellTalkDB, Reactome; PMID 32196115]
60. Pthlh acts on [this gene product] [CellTalkDB, Reactome; PMID 32196115]
61. Rln1 (Prorelaxin 1) acts on [this gene product] [CellTalkDB, Reactome; PMID 32196115]
62. Rln3 (Relaxin-3) acts on [this gene product] [CellTalkDB, Reactome; PMID 32196115]
63. Sct (Secretin) acts on [this gene product] [CellTalkDB, Reactome; PMID 32196115]
64. Stk10 acts on [this gene product] [Kinexus; PMID 15611664]
65. Tf acts on [this gene product] [CellTalkDB, Reactome; PMID 32196115]
66. Tgfbr2 (TGF-beta receptor type-2) acts on [this gene product] [Kinexus; PMID 8947046]
67. Tshb (Thyrotropin subunit beta) acts on [this gene product] [CellTalkDB, Reactome; PMID 32196115]
68. Vip acts on [this gene product] [CellTalkDB, Reactome; PMID 32196115]
69. Wnt5a acts on [this gene product] [CellTalkDB, Reactome; PMID 32196115]
70. Signalling regulators without a cited paper, each activates [this gene product]: A6IWH5, Grk4 [PhosphoSite, Wang, phosphoELM]; A6JTK7 [HPMR, Wang]; A6K8V8 [Cui2007, Wang]; Grk3 [PhosphoSite, Wang, iPTMnet, phosphoELM]
71. Signalling regulators without a cited paper, each acts on [this gene product]: Mknk2 [PhosphoSite, phosphoELM]; Prkx [HPRD, PhosphoSite, phosphoELM]; Rps27a, Uba52l1, Ubb, Ubc [Reactome]
72. A0A0G2JSI8 induces transcription of [this gene product] [ExTRI, HTRIdb; PMID 9855630, 20610535]
73. Ezh2 represses transcription of [this gene product] [ExTRI, TRRUST; PMID 17996646]
74. Binding partners, no direction known: A0A0G2JZE6 [InnateDB, Lit-BM-17; PMID 23798571, 24561123]; A6KT36 [HPRD, InnateDB; PMID 15452121]; [this gene product] [HINT, IntAct, Lit-BM-17; PMID 11278447, 15518545, 17363375, 19763081, 20590567, 21614075]; Aga [Cui2007, Wang]; Akap12 [BioGRID, HPRD; PMID 9880537, 11309381]; Arrdc3 [BioGRID, HINT, IntAct, Lit-BM-17; PMID 25220262, 23208550, 23236378, 27226565, 20559325, 21982743]; Eif2b1 [HPRD, InnateDB, SPIKE; PMID 9235896, 17145710]; Gnb1 [HINT, Lit-BM-17, Wang; PMID 15782186, 31740855, 38480881, 23798571]; Htr4 [HPRD, SPIKE; PMID 15896782]; Kcnj6 [HINT, HPRD, InnateDB; PMID 12297500, 28298427]; Kctd13 [HINT, Lit-BM-17; PMID 24561123, 28298427]; Oprd1 [HPRD, InnateDB, Lit-BM-17; PMID 11278447]; Ran [InnateDB, Lit-BM-17; PMID 23798571, 24561123]; Vcp [BioGRID, InnateDB; PMID 27887991, 23798571]

Target: Adrb2
Identifier: F7FBA1